Gut microbiome atlas model msp_0141: Valine, leucine and isoleucine degradation
Organism: Blautia massiliensis (metagenomic species pangenome msp_0141)
6 reactions.
The model file names no subsystems; reactions are grouped by the subsystem or pathway that their identifiers have in BiGG, VMH, KEGG or MetaCyc, so a group may be only a fragment of its pathway.

1. L-Leucine:2-oxoglutarate aminotransferase, EC 2.6.1.42, 2.6.1.6, 2.6.1.67
   2-Oxoglutarate + L-Leucine <-> L-Glutamate + 4MOP  (cytosol)

2. L-Valine:2-oxoglutarate aminotransferase, EC 2.6.1.42, 2.6.1.6
   2-Oxoglutarate + L-Valine <-> L-Glutamate + 3-Methyl-2-oxobutanoate  (cytosol)

3. L-Isoleucine:2-oxoglutarate aminotransferase, EC 2.6.1.42
   2-Oxoglutarate + L-Isoleucine <-> L-Glutamate + 3MOP  (cytosol)

4. Propanoyl-CoA:carbon-dioxide ligase (ADP-forming), EC 6.4.1.3
   ATP + Propionyl-CoA + H2CO3 -> ADP + Phosphate + H+ + D-methylmalonyl-CoA  (cytosol)

5. (S)-Methylmalonate semialdehyde:NAD+ oxidoreductase, EC 1.2.1.3
   H2O + NAD + 3-Oxo-2-methylpropanoate -> NADH + 2 H+ + Methylmalonate  (cytosol)

6. 3-Methylcrotonoyl-CoA:carbon-dioxide ligase (ADP-forming), EC 6.4.1.4
   ATP + H2CO3 + Dimethylacryloyl-CoA <-> ADP + Phosphate + H+ + 3-Methylglutaconyl-CoA  (cytosol)